MAPK signaling pathway - yeast - Trichophyton verrucosum
KEGG pathway tve04011
Organism: Trichophyton verrucosum (Eukaryotes > Fungi > Ascomycetes > Eurotiomycetes)
Projected from a reference pathway through KEGG orthologs, so not all of it need apply to this organism.
Class: Environmental Information Processing > Signal transduction

Interactions and regulation (reference wiring, genes placed by orthology)
Key: -> activation, -| inhibition, => induced expression, =| repressed expression, --- binding, -+- dissociation, ..> indirect effect, -/- lost interaction, ... state change.
TRV_02095 [CSNK1] -| TRV_04506 [STE2]; TRV_00301 [STE3] (phosphorylation)
TRV_04341 [NEDD4] -| TRV_04506 [STE2]; TRV_00301 [STE3] (ubiquitination)
TRV_00059 [RGA1_2] -| TRV_01751 [CDC42]
TRV_01751 [CDC42] -> the complex of TRV_02300 [PAK1] + TRV_06452 [CLA4]; TRV_03892 [BNI1]
TRV_06604 [BEM1] --- TRV_01751 [CDC42]; the complex of TRV_02300 [PAK1] + TRV_06452 [CLA4]; TRV_04680 [CDC24]/TRV_04681 [CDC24]
TRV_04680 [CDC24]/TRV_04681 [CDC24] -> TRV_01751 [CDC42]
TRV_02300 [PAK1] -> TRV_04878 [STE11] (phosphorylation)
TRV_04878 [STE11] -> TRV_06933 [STE7] (phosphorylation)
TRV_06933 [STE7] -> TRV_07105 [ERK] (phosphorylation)
TRV_07105 [ERK] -> TRV_03892 [BNI1]; TRV_04872 [STE12] (phosphorylation)
TRV_04872 [STE12] --- TRV_05844 [MCM1]
TRV_02719 [STE50] --- TRV_04878 [STE11]
TRV_06331 [PTP2_3] -| TRV_07105 [ERK] (dephosphorylation)
TRV_06825 [MSG5] -| TRV_07105 [ERK] (dephosphorylation)
TRV_04826 [GNB1] -> the complex of TRV_02300 [PAK1] + TRV_06452 [CLA4]
TRV_06647 [PDPK1] -> TRV_03166 [PRKCA] (phosphorylation)
TRV_03166 [PRKCA] -> TRV_01697 [BCK1] (phosphorylation)
TRV_01697 [BCK1] -> TRV_01194 [MKK1_2] (phosphorylation)
TRV_01194 [MKK1_2] -> TRV_05665 [MAPK7] (phosphorylation)
TRV_05665 [MAPK7] -> TRV_06898 [RLM1] (phosphorylation)
TRV_05665 [MAPK7] -> TRV_04468 [PAF1]
TRV_05665 [MAPK7] -| TRV_04115 [MIH1] (indirect effect)
TRV_04115 [MIH1] -> the complex of TRV_04278 [CDC28] + TRV_02687 [CLB2] (dephosphorylation)
TRV_04468 [PAF1] => TRV_03676 [1,3-beta-glucan synthase]
TRV_06898 [RLM1] => TRV_03676 [1,3-beta-glucan synthase]
TRV_06331 [PTP2_3] -| TRV_05665 [MAPK7] (dephosphorylation)
TRV_06825 [MSG5] -| TRV_05665 [MAPK7] (dephosphorylation)
TRV_06125 [WSC] -> TRV_02423 [ROM1_2]
TRV_02423 [ROM1_2] -> TRV_02099 [RHOA]
TRV_02099 [RHOA] -> TRV_03166 [PRKCA]; TRV_03892 [BNI1]
TRV_07418 [SAC7] -| TRV_02099 [RHOA]
TRV_04002 [SHO1] -> TRV_01751 [CDC42]
TRV_04002 [SHO1] --- TRV_04878 [STE11]; TRV_02719 [STE50]; TRV_01503 [PBS2]
TRV_01751 [CDC42] -> the complex of TRV_06452 [CLA4] + TRV_02300 [PAK1]
TRV_01751 [CDC42] --- TRV_02719 [STE50]
the complex of TRV_06452 [CLA4] + TRV_02300 [PAK1] -> TRV_04878 [STE11] (phosphorylation)
TRV_04878 [STE11] -> TRV_01503 [PBS2] (phosphorylation)
TRV_01503 [PBS2] -> TRV_02393 [P38] (phosphorylation)
TRV_02393 [P38] -| TRV_05879 [SKO1]; the complex of TRV_05824 [HSL1] + TRV_05821 [PRMT5] (phosphorylation)
TRV_05879 [SKO1] -> the complex of TRV_05603 [SSN6] + TRV_06269 [TUP1]
the complex of TRV_05824 [HSL1] + TRV_05821 [PRMT5] -| TRV_05451 [SWE1]
TRV_05451 [SWE1] -| the complex of TRV_04278 [CDC28] + TRV_02687 [CLB2] (phosphorylation)
TRV_00181 [OPY2] --- TRV_02719 [STE50]
TRV_02413 [SSK1] -> TRV_05548 [SSK2] (phosphorylation)
TRV_05548 [SSK2] -> TRV_01503 [PBS2] (phosphorylation)
TRV_02748 [PTC1] -| TRV_02393 [P38] (dephosphorylation)
TRV_06331 [PTP2_3] -| TRV_02393 [P38] (dephosphorylation)
TRV_04002 [SHO1] -> TRV_04680 [CDC24]/TRV_04681 [CDC24]
TRV_01751 [CDC42] -> TRV_02300 [PAK1]; TRV_02784 [YWHAE]/TRV_06325 [YWHAE]
TRV_02784 [YWHAE]/TRV_06325 [YWHAE] -> TRV_02300 [PAK1]
TRV_02719 [STE50] -> TRV_04878 [STE11]
TRV_00181 [OPY2] -> TRV_02719 [STE50]

Genes
TRV_04506: mating-type alpha-pheromone receptor PreB [K11213]
TRV_00301: a-pheromone receptor PreA [K04627]
TRV_02095: hypothetical protein [K02218; EC 2.7.11.1]
TRV_04341: hypothetical protein [K10591; EC 2.3.2.26]
TRV_04826: hypothetical protein [K04536]
TRV_02228: hypothetical protein [K19838]
TRV_04680: hypothetical protein [K11236]
TRV_04681: hypothetical protein [K11236]
TRV_01751: hypothetical protein [K04393]
TRV_00059: hypothetical protein [K19839]
TRV_06604: hypothetical protein [K11237]
TRV_02300: hypothetical protein [K04409; EC 2.7.11.1]
TRV_06452: hypothetical protein [K19833; EC 2.7.11.1]
TRV_03892: hypothetical protein [K11238]
TRV_04878: hypothetical protein [K11228; EC 2.7.11.25]
TRV_02719: hypothetical protein [K19841]
TRV_06933: hypothetical protein [K11226; EC 2.7.12.2]
TRV_07105: hypothetical protein [K04371; EC 2.7.11.24]
TRV_06331: protein tyrosine phosphatase (Pyp1), putative [K19806; EC 3.1.3.48]
TRV_06825: protein-tyrosine phosphatase, putative [K11240; EC 3.1.3.48]
TRV_04872: hypothetical protein [K11215]
TRV_05844: hypothetical protein [K12412]
TRV_04278: hypothetical protein [K04563; EC 2.7.11.22]
TRV_06125: WSC domain protein, putative [K11244]
TRV_02423: hypothetical protein [K19842]
TRV_00736: hypothetical protein [K00888; EC 2.7.1.67]
TRV_07668: hypothetical protein [K00889; EC 2.7.1.68]
TRV_02099: hypothetical protein [K04513]
TRV_07418: Rho GTPase activator (Sac7), putative [K19845]
TRV_03166: hypothetical protein [K02677; EC 2.7.11.13]
TRV_06647: hypothetical protein [K06276; EC 2.7.11.1]
TRV_01697: MAP kinase kinase kinase (Bck1), putative [K11229; EC 2.7.11.25]
TRV_01194: hypothetical protein [K08294; EC 2.7.12.2]
TRV_05665: hypothetical protein [K04464; EC 2.7.11.24]
TRV_06898: hypothetical protein [K09265]
TRV_03676: 1,3-beta-glucan synthase component [K00706; EC 2.4.1.34]
TRV_04468: hypothetical protein [K15174]
TRV_04115: hypothetical protein [K02555; EC 3.1.3.48]
TRV_02687: hypothetical protein [K23469]
TRV_04002: hypothetical protein [K11246]
TRV_00181: hypothetical protein [K19850]
TRV_02413: response regulator, putative [K11233]
TRV_05548: hypothetical protein [K11230; EC 2.7.11.25]
TRV_01503: hypothetical protein [K11227; EC 2.7.12.2]
TRV_02393: MAP kinase MpkC [K04441; EC 2.7.11.24]
TRV_02748: hypothetical protein [K19704; EC 3.1.3.16]
TRV_07706: glycerol 3-phosphate dehydrogenase (GfdB), putative [K00006; EC 1.1.1.8]
TRV_01859: hypothetical protein [K03781; EC 1.11.1.6]
TRV_05583: hypothetical protein [K03781; EC 1.11.1.6]
TRV_06204: hypothetical protein [K03781; EC 1.11.1.6]
TRV_06979: mycelial catalase Cat1 [K03781; EC 1.11.1.6]
TRV_05879: hypothetical protein [K09051]
TRV_05603: hypothetical protein [K06665]
TRV_06269: vegetative incompatibility WD repeat protein, putative [K06666]
TRV_05824: serine/threonine protein kinase (Kcc4), putative [K02515; EC 2.7.11.-]
TRV_05821: hypothetical protein [K02516; EC 2.1.1.320]
TRV_05451: hypothetical protein [K03114; EC 2.7.11.1]
TRV_02784: hypothetical protein [K06630]
TRV_06325: hypothetical protein [K06630]
